# Chromatin organisation > nucleosome remodeling > SWI/SNF chromatin remodeling complexes > BAF-type modules > component AN3/GIF

Organism: Miscanthus sinensis
Source: MapMan bin assignment (PLAZA 5.0)

Genes assigned to this bin (2):
- Misin01G089500
- Misin02G080400

Identifier: 12.4.1.2.1
Parent bin: Chromatin organisation > nucleosome remodeling > SWI/SNF chromatin remodeling complexes > BAF-type modules
